Pathway: Butanoate metabolism - Roseburia faecis
KEGG pathway rfc00650
Organism: Roseburia faecis (Prokaryotes > Bacteria > Clostridia > Roseburia)
The steps and any description are KEGG's general ones. This genome's genes are matched to them by orthology.
Class: Metabolism > Carbohydrate metabolism

[Reactions]
* Acetyl-CoA <=> Acetoacetyl-CoA. 2 Acetyl-CoA <=> CoA + Acetoacetyl-CoA (R00238, EC 2.3.1.9). Catalysed by acetyl-CoA C-acetyltransferase: ACIRUI_07820.
* Pyruvate => Acetyl-CoA. Acetyl-CoA + Formate <=> CoA + Pyruvate (R00212, EC 2.3.1.54). Catalysed by formate C-acetyltransferase: pflB (ACIRUI_13995).
* Pyruvate => (S)-2-Acetolactate. (S)-2-Acetolactate + CO2 <=> 2 Pyruvate (R00226, EC 2.2.1.6). Catalysed by acetolactate synthase I/II/III large subunit: ilvB (ACIRUI_04825), ilvB (ACIRUI_05435), ACIRUI_13485; acetolactate synthase I/III small subunit: ilvN (ACIRUI_03680), ilvN (ACIRUI_05430).
* Pyruvate => Acetyl-CoA. 2 Reduced ferredoxin + Acetyl-CoA + CO2 + 2 H+ <=> 2 Oxidized ferredoxin + Pyruvate + CoA (R01196, EC 1.2.7.1). Catalysed by pyruvate-ferredoxin/flavodoxin oxidoreductase: nifJ (ACIRUI_05000).
* Butanoyl-CoA => Crotonoyl-CoA. Butanoyl-CoA + FAD <=> FADH2 + Crotonoyl-CoA (R01175, EC 1.3.8.1). Catalysed by butyryl-CoA dehydrogenase: ACIRUI_07810.
* Crotonoyl-CoA <=> (S)-3-Hydroxybutanoyl-CoA. (S)-3-Hydroxybutanoyl-CoA <=> Crotonoyl-CoA + H2O (R03026, EC 4.2.1.150). Catalysed by short-chain-enoyl-CoA hydratase: ACIRUI_15855.
* (S)-3-Hydroxybutanoyl-CoA <=> Acetoacetyl-CoA. (S)-3-Hydroxybutanoyl-CoA + NADP+ <=> Acetoacetyl-CoA + NADPH + H+ (R01976, EC 1.1.1.157). Catalysed by 3-hydroxybutyryl-CoA dehydrogenase: ACIRUI_07815.
* Glutaconyl-1-CoA => Crotonoyl-CoA. Glutaconyl-1-CoA <=> Crotonoyl-CoA + CO2 (R03028, EC 1.3.8.6, 7.2.4.5). Catalysed by carboxybiotin decarboxylase: ACIRUI_02865; glutaconyl-CoA/methylmalonyl-CoA decarboxylase subunit gamma: ACIRUI_02860.
